A KEGG organism pathway
Organism: Branchiostoma floridae (Florida lancelet) (Eukaryotes > Animals > other Chordates > Cephalochordates)
The steps and any description are KEGG's general ones. This genome's genes are matched to them by orthology.

[Reactions]
  L-Cysteine => 3-Sulfino-L-alanine. L-Cysteine + Oxygen <=> 3-Sulfino-L-alanine (R00893, EC 1.13.11.20). Catalysed by cysteine dioxygenase: 118411498.
  L-Cysteate => Taurine. L-Cysteate <=> Taurine + CO2 (R01682, EC 4.1.1.15, 4.1.1.29). Catalysed by glutamate decarboxylase: 118403707; sulfinoalanine decarboxylase / aspartate 1-decarboxylase: 118432702, 118428087.
  Taurine => 5-L-Glutamyl-taurine. (5-L-Glutamyl)-peptide + Taurine <=> Peptide + 5-L-Glutamyl-taurine (R01687, EC 2.3.2.2). Catalysed by gamma-glutamyltranspeptidase / glutathione hydrolase: 118404798, 118425270, 118429159; gamma-glutamyltranspeptidase / glutathione hydrolase / leukotriene-C4 hydrolase: 118404633, 118425266, 118425267, 118425268, 118425271, 118425359, 118425360, 118425971, 118427701.
  3-Sulfino-L-alanine => Hypotaurine. 3-Sulfino-L-alanine <=> Hypotaurine + CO2 (R02466, EC 4.1.1.15, 4.1.1.29). Catalysed by glutamate decarboxylase: 118403707; sulfinoalanine decarboxylase / aspartate 1-decarboxylase: 118432702, 118428087.
  Hypotaurine => Taurine. Hypotaurine + NADPH + H+ + Oxygen <=> Taurine + NADP+ + H2O (R12959, EC 1.8.1.-). Catalysed by dimethylaniline monooxygenase (N-oxide forming) / hypotaurine monooxygenase: 118404395, 118407504, 118410527, 118410779, 118428001, 118429053, 118420695, 118420892.
  Cysteamine => Hypotaurine. Cysteamine + Oxygen <=> Hypotaurine (R02467, EC 1.13.11.19). Catalysed by cysteamine dioxygenase: 118412943.

[Compounds on the reference map, across all species]
Pyruvate; Acetyl-CoA; L-Glutamate; 2-Oxoglutarate; Acetate; L-Alanine; Acetaldehyde; Sulfite; L-Cysteine; Acetyl phosphate; Taurine; L-Cysteate; Hypotaurine; Sulfoacetaldehyde; 3-Sulfino-L-alanine; Cysteamine; Taurocyamine; N-Phosphotaurocyamine; Taurocholate; 2-Hydroxyethanesulfonate; 5-L-Glutamyl-taurine; Aminoacetaldehyde; Sulfoacetate; Sulfoacetyl-CoA

Name of this pathway: Taurine and hypotaurine metabolism - Branchiostoma floridae (Florida lancelet)
KEGG pathway bfo00430
Class: Metabolism > Metabolism of other amino acids

[Related pathways]
  Cysteine and methionine metabolism; Glutathione metabolism; Pyruvate metabolism; Sulfur metabolism
